RNA polymerase - Streptomyces viridosporus
KEGG pathway svd03020
Organism: Streptomyces viridosporus (Prokaryotes > Bacteria > Actinomycetota > Streptomyces)
Projected from a reference pathway through KEGG orthologs, so not all of it need apply to this organism.
Class: Genetic Information Processing > Transcription

Genes:
rpoB (CP969_23010): DNA-directed RNA polymerase subunit beta [K03043; EC 2.7.7.6]
CP969_23015: DNA-directed RNA polymerase subunit beta' [K03046; EC 2.7.7.6]
CP969_23230: DNA-directed RNA polymerase subunit alpha [K03040; EC 2.7.7.6]
CP969_01015: DNA-directed RNA polymerase subunit alpha [K03040; EC 2.7.7.6]
CP969_08325: DNA-directed RNA polymerase subunit omega [K03060; EC 2.7.7.6]
